# Purine metabolism - Desulfococcus multivorans
KEGG pathway dml00230
Organism: Desulfococcus multivorans (Prokaryotes > Bacteria > Thermodesulfobacteriota > Desulfococcus)
Derived from the reference map by orthology, which does not show that the pathway is active here.
Class: Metabolism > Nucleotide metabolism

Adenine ribonucleotide degradation, AMP => Urate (module M00958, complete in this genome)
Step 1: AMP => IMP. Reaction R00181. No gene is listed for this step.
Step 2: IMP => Inosine. IMP + H2O <=> Inosine + Orthophosphate (R01126, EC 3.1.3.5). Catalysed by 5'/3'-nucleotidase: surE1 (Dmul_14360), surE2 (Dmul_34490).
Step 3: From the substrate of step 1: AMP => Adenosine. AMP + H2O <=> Adenosine + Orthophosphate (R00183, EC 3.1.3.5). Catalysed by 5'/3'-nucleotidase: surE1, surE2.
Step 4: Adenosine => Inosine. Adenosine + H2O <=> Inosine + Ammonia (R01560, EC 3.5.4.4). Catalysed by adenosine deaminase: Dmul_25800; purine-nucleoside/S-methyl-5'-thioadenosine phosphorylase / adenosine deaminase: Dmul_03190.
Step 5: Inosine <=> Hypoxanthine. Inosine + Orthophosphate <=> Hypoxanthine + alpha-D-Ribose 1-phosphate (R01863, EC 2.4.2.1). Catalysed by purine-nucleoside phosphorylase: punA (Dmul_28630); purine-nucleoside/S-methyl-5'-thioadenosine phosphorylase / adenosine deaminase: Dmul_03190.
Step 6: Hypoxanthine => Xanthine. Hypoxanthine + NAD+ + H2O <=> Xanthine + NADH + H+ (R01768, EC 1.17.1.4). Catalysed by xanthine dehydrogenase YagS FAD-binding subunit: hcrB (Dmul_37530); xanthine dehydrogenase small subunit: xdhC (Dmul_36850); xanthine dehydrogenase large subunit: xdhA (Dmul_36840); xanthine dehydrogenase YagT iron-sulfur-binding subunit: hcrC (Dmul_37510).
Step 7: Xanthine => Urate. Xanthine + NAD+ + H2O <=> Urate + NADH + H+ (R02103, EC 1.17.1.4). Catalysed by xanthine dehydrogenase YagS FAD-binding subunit: hcrB; xanthine dehydrogenase small subunit: xdhC; xanthine dehydrogenase large subunit: xdhA; xanthine dehydrogenase YagT iron-sulfur-binding subunit: hcrC.

Guanine ribonucleotide biosynthesis, IMP => GDP,GTP (module M00050, complete in this genome)
Step 1: IMP => Xanthosine 5'-phosphate. IMP + NAD+ + H2O <=> Xanthosine 5'-phosphate + NADH + H+ (R01130, EC 1.1.1.205). Catalysed by IMP dehydrogenase: guaB (Dmul_25210).
Step 2: Xanthosine 5'-phosphate => GMP. ATP + Xanthosine 5'-phosphate + Ammonia <=> AMP + Diphosphate + GMP (R01230, EC 6.3.5.2). Catalysed by GMP synthase (glutamine-hydrolysing): guaA (Dmul_20530), guaAB (Dmul_22820). Alternatively: ATP + Xanthosine 5'-phosphate + L-Glutamine + H2O <=> AMP + Diphosphate + GMP + L-Glutamate (R01231, EC 6.3.5.2). Catalysed by GMP synthase (glutamine-hydrolysing): guaA, guaAB.
Step 3: GMP <=> GDP. ATP + GMP <=> ADP + GDP (R00332, EC 2.7.4.8). Catalysed by guanylate kinase: gmk (Dmul_08980).
Step 4: GDP <=> GTP. ATP + GDP <=> ADP + GTP (R00330, EC 2.7.4.6). Catalysed by nucleoside-diphosphate kinase: ndk (Dmul_09350).

Adenine ribonucleotide biosynthesis, IMP => ADP,ATP (module M00049, complete in this genome)
Step 1: IMP => N6-(1,2-Dicarboxyethyl)-AMP. GTP + IMP + L-Aspartate <=> GDP + Orthophosphate + N6-(1,2-Dicarboxyethyl)-AMP (R01135, EC 6.3.4.4). Catalysed by adenylosuccinate synthase: purA (Dmul_22470).
Step 2: N6-(1,2-Dicarboxyethyl)-AMP => AMP. N6-(1,2-Dicarboxyethyl)-AMP <=> Fumarate + AMP (R01083, EC 4.3.2.2). Catalysed by adenylosuccinate lyase: purB (Dmul_20320).
Step 3: AMP <=> ADP. ATP + AMP <=> 2 ADP (R00127, EC 2.7.4.3). Catalysed by adenylate kinase: adk (Dmul_12530).
Step 4: ADP <=> ATP. ATP + NDP <=> ADP + Nucleoside triphosphate (R00331, EC 2.7.4.6). Catalysed by nucleoside-diphosphate kinase: ndk.

De novo purine biosynthesis, PRPP + glutamine => IMP (module M00048, partly present)
Step 1: 5-Phospho-alpha-D-ribose 1-diphosphate + L-Glutamine => 5-Phosphoribosylamine. 5-Phosphoribosylamine + Diphosphate + L-Glutamate <=> L-Glutamine + 5-Phospho-alpha-D-ribose 1-diphosphate + H2O (R01072, EC 2.4.2.14). Catalysed by amidophosphoribosyltransferase: purF (Dmul_05590), vrlG (Dmul_06420), purF (Dmul_15200).
Step 2: 5-Phosphoribosylamine => 5'-Phosphoribosylglycinamide. ATP + 5-Phosphoribosylamine + Glycine <=> ADP + Orthophosphate + 5'-Phosphoribosylglycinamide (R04144, EC 6.3.4.13). Catalysed by phosphoribosylamine---glycine ligase: purD (Dmul_37360).
Step 3: 5'-Phosphoribosylglycinamide => 5'-Phosphoribosyl-N-formylglycinamide. 10-Formyltetrahydrofolate + 5'-Phosphoribosylglycinamide <=> Tetrahydrofolate + 5'-Phosphoribosyl-N-formylglycinamide (R04325, EC 2.1.2.2). Catalysed by phosphoribosylglycinamide formyltransferase 1: purN (Dmul_15330).
Step 4: 5'-Phosphoribosyl-N-formylglycinamide => 2-(Formamido)-N1-(5'-phosphoribosyl)acetamidine. ATP + 5'-Phosphoribosyl-N-formylglycinamide + L-Glutamine + H2O <=> ADP + Orthophosphate + 2-(Formamido)-N1-(5'-phosphoribosyl)acetamidine + L-Glutamate (R04463, EC 6.3.5.3). Catalysed by phosphoribosylformylglycinamidine synthase subunit PurQ / glutaminase: purQ (Dmul_12680); phosphoribosylformylglycinamidine synthase subunit PurSL: purL (Dmul_12670).
Step 5: 2-(Formamido)-N1-(5'-phosphoribosyl)acetamidine => Aminoimidazole ribotide. ATP + 2-(Formamido)-N1-(5'-phosphoribosyl)acetamidine <=> ADP + Orthophosphate + Aminoimidazole ribotide (R04208, EC 6.3.3.1). Catalysed by phosphoribosylformylglycinamidine cyclo-ligase: purM (Dmul_38990).
Step 6: Aminoimidazole ribotide => 5-Carboxyamino-1-(5-phospho-D-ribosyl)imidazole. Reaction R07404. No gene is listed for this step.
Step 7: 5-Carboxyamino-1-(5-phospho-D-ribosyl)imidazole <=> 1-(5-Phospho-D-ribosyl)-5-amino-4-imidazolecarboxylate. Reaction R07405. No gene is listed for this step.
Step 8: 1-(5-Phospho-D-ribosyl)-5-amino-4-imidazolecarboxylate <=> 1-(5'-Phosphoribosyl)-5-amino-4-(N-succinocarboxamide)-imidazole. ATP + 1-(5-Phospho-D-ribosyl)-5-amino-4-imidazolecarboxylate + L-Aspartate <=> ADP + Orthophosphate + 1-(5'-Phosphoribosyl)-5-amino-4-(N-succinocarboxamide)-imidazole (R04591, EC 6.3.2.6). Catalysed by phosphoribosylaminoimidazole-succinocarboxamide synthase: purC (Dmul_21790).
Step 9: 1-(5'-Phosphoribosyl)-5-amino-4-(N-succinocarboxamide)-imidazole <=> 1-(5'-Phosphoribosyl)-5-amino-4-imidazolecarboxamide. 1-(5'-Phosphoribosyl)-5-amino-4-(N-succinocarboxamide)-imidazole <=> Fumarate + 1-(5'-Phosphoribosyl)-5-amino-4-imidazolecarboxamide (R04559, EC 4.3.2.2). Catalysed by adenylosuccinate lyase: purB.
Step 10: 1-(5'-Phosphoribosyl)-5-amino-4-imidazolecarboxamide => 1-(5'-Phosphoribosyl)-5-formamido-4-imidazolecarboxamide. 10-Formyltetrahydrofolate + 1-(5'-Phosphoribosyl)-5-amino-4-imidazolecarboxamide <=> Tetrahydrofolate + 1-(5'-Phosphoribosyl)-5-formamido-4-imidazolecarboxamide (R04560, EC 2.1.2.3). Catalysed by phosphoribosylaminoimidazolecarboxamide formyltransferase / IMP cyclohydrolase: purH2 (Dmul_28770).
Step 11: 1-(5'-Phosphoribosyl)-5-formamido-4-imidazolecarboxamide <=> IMP. IMP + H2O <=> 1-(5'-Phosphoribosyl)-5-formamido-4-imidazolecarboxamide (R01127, EC 3.5.4.10). Catalysed by phosphoribosylaminoimidazolecarboxamide formyltransferase / IMP cyclohydrolase: purH2.

Deoxyribonucleotide biosynthesis, ADP/GDP/CDP/UDP => dATP/dGTP/dCTP/dUTP (module M00053, partly present)
Step 1: ADP => dADP. dADP + Thioredoxin disulfide + H2O <=> Thioredoxin + ADP (R02017, EC 1.17.4.1). Catalysed by ribonucleoside-diphosphate reductase alpha chain: nrdZ (Dmul_38930).
Step 2: dADP <=> dATP. ATP + dADP <=> ADP + dATP (R01137, EC 2.7.4.6). Catalysed by nucleoside-diphosphate kinase: ndk.
Step 3: New starting compound: GDP => dGDP. dGDP + Thioredoxin disulfide + H2O <=> GDP + Thioredoxin (R02019, EC 1.17.4.1). Catalysed by ribonucleoside-diphosphate reductase alpha chain: nrdZ.
Step 4: dGDP <=> dGTP. ATP + dGDP <=> ADP + dGTP (R01857, EC 2.7.4.6). Catalysed by nucleoside-diphosphate kinase: ndk.
Step 5: New starting compound: CDP => dCDP. dCDP + Thioredoxin disulfide + H2O <=> Thioredoxin + CDP (R02024, EC 1.17.4.1). Catalysed by ribonucleoside-diphosphate reductase alpha chain: nrdZ.
Step 6: dCDP => dCTP. ATP + dCDP <=> ADP + dCTP (R02326, EC 2.7.4.6). Catalysed by nucleoside-diphosphate kinase: ndk.
Step 7: New starting compound: UDP => dUDP. dUDP + Thioredoxin disulfide + H2O <=> Thioredoxin + UDP (R02018, EC 1.17.4.1). Catalysed by ribonucleoside-diphosphate reductase alpha chain: nrdZ.
Step 8: dUDP => dUTP. ATP + dUDP <=> ADP + dUTP (R02331, EC 2.7.4.6). Catalysed by nucleoside-diphosphate kinase: ndk.

Guanine ribonucleotide degradation, GMP => Urate (module M00959, partly present)
Step 1: GMP => Guanosine. GMP + H2O <=> Guanosine + Orthophosphate (R01227, EC 3.1.3.5). Catalysed by 5'/3'-nucleotidase: surE1, surE2.
Step 2: Guanosine <=> Guanine. Guanosine + Orthophosphate <=> Guanine + alpha-D-Ribose 1-phosphate (R02147, EC 2.4.2.1). Catalysed by purine-nucleoside phosphorylase: punA; purine-nucleoside/S-methyl-5'-thioadenosine phosphorylase / adenosine deaminase: Dmul_03190.
Step 3: Guanine => Xanthine. Reaction R01676. No gene is listed for this step.
Step 4: Xanthine => Urate. Reaction R02103 (hcrB, xdhC, xdhA, hcrC), as in step 7 of module M00958.

Further reactions
D-Ribose 5-phosphate => 5-Phospho-alpha-D-ribose 1-diphosphate. ATP + D-Ribose 5-phosphate <=> AMP + 5-Phospho-alpha-D-ribose 1-diphosphate (R01049, EC 2.7.6.1). Catalysed by ribose-phosphate pyrophosphokinase: prs (Dmul_08800), prs (Dmul_27550).
Adenine => Hypoxanthine. Adenine + H2O <=> Hypoxanthine + Ammonia (R01244, EC 3.5.4.2). Catalysed by adenine deaminase: ade1 (Dmul_03310), ade (Dmul_24430).
Hypoxanthine => IMP. IMP + Diphosphate <=> Hypoxanthine + 5-Phospho-alpha-D-ribose 1-diphosphate (R01132, EC 2.4.2.8). Catalysed by hypoxanthine phosphoribosyltransferase: hpt (Dmul_37930).
Adenine <=> Deoxyadenosine. Deoxyadenosine + Orthophosphate <=> Adenine + 2-Deoxy-D-ribose 1-phosphate (R02557, EC 2.4.2.1). Catalysed by purine-nucleoside phosphorylase: punA.
dAMP <=> dADP. ATP + dAMP <=> ADP + dADP (R01547, EC 2.7.4.3). Catalysed by adenylate kinase: adk.
dAMP <=> Deoxyadenosine. dAMP + H2O <=> Deoxyadenosine + Orthophosphate (R02088, EC 3.1.3.5). Catalysed by 5'/3'-nucleotidase: surE1, surE2.
Deoxyadenosine => Deoxyinosine. Deoxyadenosine + H2O <=> Deoxyinosine + Ammonia (R02556, EC 3.5.4.4). Catalysed by adenosine deaminase: Dmul_25800.
Deoxyinosine <=> Hypoxanthine. Deoxyinosine + Orthophosphate <=> Hypoxanthine + 2-Deoxy-D-ribose 1-phosphate (R02748, EC 2.4.2.1). Catalysed by purine-nucleoside phosphorylase: punA.
Adenosine <=> Adenine. Adenosine + Orthophosphate <=> Adenine + alpha-D-Ribose 1-phosphate (R01561, EC 2.4.2.1). Catalysed by purine-nucleoside phosphorylase: punA; purine-nucleoside/S-methyl-5'-thioadenosine phosphorylase / adenosine deaminase: Dmul_03190.
Xanthine => Xanthosine 5'-phosphate. Xanthosine 5'-phosphate + Diphosphate <=> Xanthine + 5-Phospho-alpha-D-ribose 1-diphosphate (R02142, EC 2.4.2.22, 2.4.2.8). Catalysed by hypoxanthine phosphoribosyltransferase: hpt; xanthine phosphoribosyltransferase: gpt (Dmul_31270).
Xanthosine 5'-phosphate => Xanthosine. Xanthosine 5'-phosphate + H2O <=> Xanthosine + Orthophosphate (R02719, EC 3.1.3.5). Catalysed by 5'/3'-nucleotidase: surE1, surE2.
Xanthosine <=> Xanthine. Xanthosine + Orthophosphate <=> Xanthine + alpha-D-Ribose 1-phosphate (R02297, EC 2.4.2.1). Catalysed by purine-nucleoside phosphorylase: punA.
Carbamoyl phosphate => HCO3- + Ammonia. ATP + Ammonia + HCO3- <=> ADP + Carbamoyl phosphate + H2O (R00150, EC 2.7.2.2). Catalysed by carbamate kinase: cpkA (Dmul_35110).
ATP => AMP. ATP + H2O <=> AMP + Diphosphate (R00087, EC 3.6.1.9). Catalysed by nucleoside triphosphate diphosphatase: mazG (Dmul_10200).
ATP => 3',5'-Cyclic AMP. ATP <=> 3',5'-Cyclic AMP + Diphosphate (R00089, EC 4.6.1.1). Catalysed by adenylate cyclase: Dmul_23950; adenylate cyclase, class 2: cya (Dmul_27190).
ATP => dATP. ATP + Formate <=> dATP + CO2 + H2O (R11634, EC 1.1.98.6). Catalysed by ribonucleoside-triphosphate reductase (formate): nrdD (Dmul_32950).
GMP => IMP. IMP + Ammonia + NADP+ <=> GMP + NADPH + H+ (R01134, EC 1.7.1.7). Catalysed by GMP reductase: guaC (Dmul_14170).
Guanine => GMP. GMP + Diphosphate <=> Guanine + 5-Phospho-alpha-D-ribose 1-diphosphate (R01229, EC 2.4.2.22, 2.4.2.8). Catalysed by hypoxanthine phosphoribosyltransferase: hpt; xanthine phosphoribosyltransferase: gpt.
dGTP => dGMP. dGTP + H2O <=> dGMP + Diphosphate (R01855, EC 3.6.1.-). Catalysed by XTP/dITP diphosphohydrolase: ham (Dmul_01280).
dGMP <=> Deoxyguanosine. dGMP + H2O <=> Deoxyguanosine + Orthophosphate (R01968, EC 3.1.3.5). Catalysed by 5'/3'-nucleotidase: surE1, surE2.
dGMP <=> dGDP. ATP + dGMP <=> ADP + dGDP (R02090, EC 2.7.4.8). Catalysed by guanylate kinase: gmk.
N6-Succino-2-amino-2'-deoxyadenylate => dZMP. N6-Succino-2-amino-2'-deoxyadenylate <=> dZMP + Fumarate (R12851, EC 4.3.2.2). Catalysed by adenylosuccinate lyase: purB.
dZMP => dZDP. dZMP + ATP <=> dZDP + ADP (R12852, EC 2.7.4.8). Catalysed by guanylate kinase: gmk.
dZDP => dZTP. dZDP + ATP <=> dZTP + ADP (R12853, EC 2.7.4.6). Catalysed by nucleoside-diphosphate kinase: ndk.
Deoxyguanosine <=> Guanine. Deoxyguanosine + Orthophosphate <=> Guanine + 2-Deoxy-D-ribose 1-phosphate (R01969, EC 2.4.2.1). Catalysed by purine-nucleoside phosphorylase: punA.
dGTP => Deoxyguanosine. dGTP + H2O <=> Deoxyguanosine + Triphosphate (R01856, EC 3.1.5.1). Catalysed by dGTPase: dgt (Dmul_21400), Dmul_31510.
GTP => GMP. GTP + H2O <=> GMP + Diphosphate (R00426, EC 3.6.1.9). Catalysed by nucleoside triphosphate diphosphatase: mazG.
GTP => Guanosine 3'-diphosphate 5'-triphosphate. ATP + GTP <=> AMP + Guanosine 3'-diphosphate 5'-triphosphate (R00429, EC 2.7.6.5). Catalysed by GTP diphosphokinase / guanosine-3',5'-bis(diphosphate) 3'-diphosphatase: relA (Dmul_15380).
Guanosine 3',5'-bis(diphosphate) <=> GDP. Guanosine 3',5'-bis(diphosphate) + H2O <=> GDP + Diphosphate (R00336, EC 3.1.7.2). Catalysed by GTP diphosphokinase / guanosine-3',5'-bis(diphosphate) 3'-diphosphatase: relA.
GTP => 3',5'-Cyclic GMP. GTP <=> 3',5'-Cyclic GMP + Diphosphate (R00434, EC 4.6.1.1). Catalysed by adenylate cyclase: Dmul_23950; adenylate cyclase, class 2: cya.
GTP => dGTP. GTP + Formate <=> dGTP + CO2 + H2O (R11633, EC 1.1.98.6). Catalysed by ribonucleoside-triphosphate reductase (formate): nrdD.
IDP <=> ITP. ATP + IDP <=> ADP + ITP (R00722, EC 2.7.4.6). Catalysed by nucleoside-diphosphate kinase: ndk.
ITP => IMP. ITP + H2O <=> IMP + Diphosphate (R00720, EC 3.6.1.66). Catalysed by XTP/dITP diphosphohydrolase: ham; nucleoside triphosphate diphosphatase: mazG.
ADP-ribose => D-Ribose 5-phosphate. ADP-ribose + H2O <=> AMP + D-Ribose 5-phosphate (R01054, EC 3.6.1.13, 3.6.1.-). Catalysed by ADP-ribose diphosphatase: Dmul_35670.
alpha-D-Ribose 1-phosphate <=> D-Ribose 5-phosphate (R01057, EC 5.4.2.2). Catalysed by phosphoglucomutase: pgm (Dmul_19130); phosphomannomutase / phosphoglucomutase: algC (Dmul_39060).
XTP => Xanthosine 5'-phosphate. XTP + H2O <=> Xanthosine 5'-phosphate + Diphosphate (R02720, EC 3.6.1.66). Catalysed by XTP/dITP diphosphohydrolase: ham.
dIDP <=> dITP. ATP + dIDP <=> ADP + dITP (R03530, EC 2.7.4.6). Catalysed by nucleoside-diphosphate kinase: ndk.
dITP => 2'-Deoxyinosine 5'-phosphate. dITP + H2O <=> 2'-Deoxyinosine 5'-phosphate + Diphosphate (R03531, EC 3.6.1.66). Catalysed by XTP/dITP diphosphohydrolase: ham.
3'-AMP => Adenosine. 3'-AMP + H2O <=> Adenosine + Orthophosphate (R01562, EC 3.1.3.6). Catalysed by 5'/3'-nucleotidase: surE1, surE2.
Guanosine 3'-phosphate => Guanosine. Guanosine 3'-phosphate + H2O <=> Guanosine + Orthophosphate (R02148, EC 3.1.3.6). Catalysed by 5'/3'-nucleotidase: surE1, surE2.
Sulfate => Adenylyl sulfate. ATP + Sulfate <=> Diphosphate + Adenylyl sulfate (R00529, EC 2.7.7.4). Catalysed by sulfate adenylyltransferase: sat1 (Dmul_27020), sat2 (Dmul_31150).

Compounds on the reference map, across all species
ATP; ADP; CO2; Ammonia; AMP; GDP; Glycine; DNA; GTP; RNA; Glyoxylate; 3'-Phosphoadenylyl sulfate; Adenosine 3',5'-bisphosphate; Sulfate; L-Glutamine; ITP; Urea; IDP; D-Ribose 5-phosphate; 5-Phospho-alpha-D-ribose 1-diphosphate; IMP; dATP; GMP; Adenine; Carbamoyl phosphate; dADP; Oxalate; Adenosine; Adenylyl sulfate; Guanine; Hypoxanthine; dGTP; HCO3-; Inosine; ADP-ribose; Deoxyguanosine; dAMP; dGDP; dGMP; Urate; Xanthine; Guanosine; Allantoate; Deoxyadenosine; 3',5'-Cyclic AMP; (S)-Ureidoglycolate; alpha-D-Ribose 1-phosphate; Xanthosine 5'-phosphate; XTP; Oxalureate; 3',5'-Cyclic GMP; Guanosine 3',5'-bis(diphosphate); P1,P4-Bis(5'-adenosyl)tetraphosphate; P1,P4-Bis(5'-guanosyl) tetraphosphate; dIDP; dITP; 3'-AMP; Oxamate; Xanthosine; (S)-Ureidoglycine; (R)(-)-Allantoin; (S)-Allantoin; 2',3'-Cyclic AMP; N-Formiminoglycine; 5-Phosphoribosylamine; Aminoimidazole ribotide; Adenosine tetraphosphate; Inosine 5'-tetraphosphate; N6-(1,2-Dicarboxyethyl)-AMP; 5'-Phosphoribosylglycinamide; 5-Amino-4-imidazolecarboxyamide; 5'-Phosphoribosyl-N-formylglycinamide; P1,P4-Bis(5'-xanthosyl) tetraphosphate; Guanosine 3'-diphosphate 5'-triphosphate; 2-(Formamido)-N1-(5'-phosphoribosyl)acetamidine; 1-(5'-Phosphoribosyl)-5-amino-4-imidazolecarboxamide; 1-(5'-Phosphoribosyl)-5-formamido-4-imidazolecarboxamide; 1-(5-Phospho-D-ribosyl)-5-amino-4-imidazolecarboxylate; 1-(5'-Phosphoribosyl)-5-amino-4-(N-succinocarboxamide)-imidazole; 5-Aminoimidazole; Deoxyinosine; Urate-3-ribonucleoside; 5-Ureido-4-imidazole carboxylate; 5-Amino-4-imidazole carboxylate; Acetyl adenylate; Guanosine 3'-phosphate; 2',3'-Cyclic GMP; Imidazolone; 2'-Deoxyinosine 5'-phosphate; P1,P3-Bis(5'-adenosyl) triphosphate; 5'-Benzoylphosphoadenosine; 5'-Butyrylphosphoinosine; 5-Hydroxyisourate; 5-Hydroxy-2-oxo-4-ureido-2,5-dihydro-1H-imidazole-5-carboxylate; 5-Carboxyamino-1-(5-phospho-D-ribosyl)imidazole; N6-Succino-2-amino-2'-deoxyadenylate; dZMP; dZDP; dZTP; 8-Hydroxyadenine; 2,8-Dihydroxyadenine

Modules complete in this genome
Adenine ribonucleotide biosynthesis, IMP => ADP,ATP (M00049)
Guanine ribonucleotide biosynthesis, IMP => GDP,GTP (M00050)
PRPP biosynthesis, ribose-5P => PRPP (M00005)
Adenine ribonucleotide degradation, AMP => Urate (M00958)

Related pathways
Pentose phosphate pathway; Arginine biosynthesis; Alanine, aspartate and glutamate metabolism; Glycine, serine and threonine metabolism; Histidine metabolism; Glyoxylate and dicarboxylate metabolism; Thiamine metabolism; Riboflavin metabolism; Folate biosynthesis
